UDP-D-xylose biosynthesis

Organism: Picea abies
Source: Plant Reactome R-PAB-1119563

Inferred computationally, by protein orthology, from the curated rice pathway; names of forms and residue numbers follow that pathway's proteins.

Part of: Carbohydrate metabolism

Steps in order:

Reaction 1: UDP-glucose 6-dehydrogenase
Equation: UDP-Glc + H2O + 2 NAD+ => UDP-GlcA + 2 NADH
Takes place in: cytosol
Catalysed by: Homologues of UDP-glucose 6-dehydrogenase (LOC_OS12G25690.1), UDP-glucose 6-dehydrogenase activity (EC 1.1.1.22)
Where:
  UDP-Glc = UDP-alpha-D-glucose(2-)
  UDP-GlcA = UDP-alpha-D-glucuronate(3-)
  Homologues of UDP-glucose 6-dehydrogenase (LOC_OS12G25690.1) = any of MA_28815g0040, MA_65570g0010, MA_422175g0010
Follows, from another pathway: UDP-glucose 4-epimerase (in Galactose degradation II)
Followed by: step 2

Reaction 2: UDP-glucuronate decarboxylase
Equation: UDP-GlcA => UDP-Xyl + CO2
Takes place in: cytosol
Catalysed by: UDP-glucuronate decarboxylase., UDP-glucuronate decarboxylase activity (EC 4.1.1.35)
Where:
  UDP-Xyl = UDP-alpha-D-xylose(2-)
  UDP-glucuronate decarboxylase. = any of MA_174294g0010, Homologues of UDP-D-apiose/UDP-D-xylose synthase (LOC_Os01g73790)
  Homologues of UDP-D-apiose/UDP-D-xylose synthase (LOC_Os01g73790) = any of MA_7734g0010, MA_183913g0010

Genes (6): MA_174294g0010, MA_183913g0010, MA_28815g0040, MA_422175g0010, MA_65570g0010, MA_7734g0010